# Peptidoglycan biosynthesis - Candidatus Contubernalis alkaliaceticus
KEGG pathway calk00550
Organism: Candidatus Contubernalis alkaliaceticus (Prokaryotes > Bacteria > other Bacillota > Contubernalis)
Projected from a reference pathway through KEGG orthologs, so not all of it need apply to this organism.
Class: Metabolism > Glycan biosynthesis and metabolism

[Reactions]
  UDP-N-acetyl-alpha-D-glucosamine => UDP-N-acetyl-3-(1-carboxyvinyl)-D-glucosamine. Phosphoenolpyruvate + UDP-N-acetyl-alpha-D-glucosamine <=> UDP-N-acetyl-3-(1-carboxyvinyl)-D-glucosamine + Orthophosphate (R00660, EC 2.5.1.7). Catalysed by UDP-N-acetylglucosamine 1-carboxyvinyltransferase: murA (HUE98_12655), murA (HUE98_17155), HUE98_17410.
  UDP-N-acetyl-3-(1-carboxyvinyl)-D-glucosamine => UDP-N-acetylmuramate. UDP-N-acetylmuramate + NAD+ <=> UDP-N-acetyl-3-(1-carboxyvinyl)-D-glucosamine + NADH + H+ (R03191, EC 1.3.1.98). Catalysed by UDP-N-acetylmuramate dehydrogenase: murB (HUE98_12660).
  UDP-N-acetylmuramate => UDP-N-acetylmuramoyl-L-alanine. ATP + UDP-N-acetylmuramate + L-Alanine <=> ADP + Orthophosphate + UDP-N-acetylmuramoyl-L-alanine (R03193, EC 6.3.2.8). Catalysed by UDP-N-acetylmuramate--alanine ligase: murC (HUE98_04700).
  UDP-N-acetylmuramoyl-L-alanine => UDP-N-acetylmuramoyl-L-alanyl-D-glutamate. ATP + UDP-N-acetylmuramoyl-L-alanine + D-Glutamate <=> ADP + Orthophosphate + UDP-N-acetylmuramoyl-L-alanyl-D-glutamate (R02783, EC 6.3.2.9). Catalysed by UDP-N-acetylmuramoylalanine--D-glutamate ligase: HUE98_12675.
  UDP-N-acetylmuramoyl-L-alanyl-gamma-D-glutamyl-L-lysine + D-Alanyl-D-alanine => UDPMurNAc(oyl-L-Ala-D-gamma-Glu-L-Lys-D-Ala-D-Ala). ATP + UDP-N-acetylmuramoyl-L-alanyl-gamma-D-glutamyl-L-lysine + D-Alanyl-D-alanine <=> ADP + Orthophosphate + UDPMurNAc(oyl-L-Ala-D-gamma-Glu-L-Lys-D-Ala-D-Ala) (R04573, EC 6.3.2.10). Catalysed by UDP-N-acetylmuramoyl-tripeptide--D-alanyl-D-alanine ligase: HUE98_09525, HUE98_12685.
  UDPMurNAc(oyl-L-Ala-D-gamma-Glu-L-Lys-D-Ala-D-Ala) + di-trans,poly-cis-Undecaprenyl phosphate => MurAc(oyl-L-Ala-D-gamma-Glu-L-Lys-D-Ala-D-Ala)-diphospho-undecaprenol. UDPMurNAc(oyl-L-Ala-D-gamma-Glu-L-Lys-D-Ala-D-Ala) + di-trans,poly-cis-Undecaprenyl phosphate <=> UMP + MurAc(oyl-L-Ala-D-gamma-Glu-L-Lys-D-Ala-D-Ala)-diphospho-undecaprenol (R05629, EC 2.7.8.13). Catalysed by phospho-N-acetylmuramoyl-pentapeptide-transferase: HUE98_12680.
  MurAc(oyl-L-Ala-D-gamma-Glu-L-Lys-D-Ala-D-Ala)-diphospho-undecaprenol => Undecaprenyl-diphospho-N-acetylmuramoyl-(N-acetylglucosamine)-L-alanyl-gamma-D-glutamyl-L-lysyl-D-alanyl-D-alanine. MurAc(oyl-L-Ala-D-gamma-Glu-L-Lys-D-Ala-D-Ala)-diphospho-undecaprenol + UDP-N-acetyl-alpha-D-glucosamine <=> Undecaprenyl-diphospho-N-acetylmuramoyl-(N-acetylglucosamine)-L-alanyl-gamma-D-glutamyl-L-lysyl-D-alanyl-D-alanine + UDP (R05662, EC 2.4.1.227). Catalysed by UDP-N-acetylglucosamine--N-acetylmuramyl-(pentapeptide) pyrophosphoryl-undecaprenol N-acetylglucosamine transferase: murG (HUE98_12665).
  UDP-N-acetylmuramoyl-L-alanyl-D-glutamate => UDP-N-acetylmuramoyl-L-alanyl-gamma-D-glutamyl-meso-2,6-diaminopimelate. ATP + UDP-N-acetylmuramoyl-L-alanyl-D-glutamate + meso-2,6-Diaminoheptanedioate <=> ADP + Orthophosphate + UDP-N-acetylmuramoyl-L-alanyl-gamma-D-glutamyl-meso-2,6-diaminopimelate (R02788, EC 6.3.2.13). Catalysed by UDP-N-acetylmuramoyl-L-alanyl-D-glutamate--2,6-diaminopimelate ligase: HUE98_00415, HUE98_04325, HUE98_12690.
  UDP-N-acetylmuramoyl-L-alanyl-gamma-D-glutamyl-meso-2,6-diaminopimelate + D-Alanyl-D-alanine => UDP-N-acetylmuramoyl-L-alanyl-D-glutamyl-6-carboxy-L-lysyl-D-alanyl-D-alanine. ATP + UDP-N-acetylmuramoyl-L-alanyl-gamma-D-glutamyl-meso-2,6-diaminopimelate + D-Alanyl-D-alanine <=> ADP + Orthophosphate + UDP-N-acetylmuramoyl-L-alanyl-D-glutamyl-6-carboxy-L-lysyl-D-alanyl-D-alanine (R04617, EC 6.3.2.10). Catalysed by UDP-N-acetylmuramoyl-tripeptide--D-alanyl-D-alanine ligase: HUE98_09525, HUE98_12685.
  UDP-N-acetylmuramoyl-L-alanyl-D-glutamyl-6-carboxy-L-lysyl-D-alanyl-D-alanine + di-trans,poly-cis-Undecaprenyl phosphate => Undecaprenyl-diphospho-N-acetylmuramoyl-L-alanyl-D-glutamyl-meso-2,6-diaminopimeloyl-D-alanyl-D-alanine. UDP-N-acetylmuramoyl-L-alanyl-D-glutamyl-6-carboxy-L-lysyl-D-alanyl-D-alanine + di-trans,poly-cis-Undecaprenyl phosphate <=> UMP + Undecaprenyl-diphospho-N-acetylmuramoyl-L-alanyl-D-glutamyl-meso-2,6-diaminopimeloyl-D-alanyl-D-alanine (R05630, EC 2.7.8.13). Catalysed by phospho-N-acetylmuramoyl-pentapeptide-transferase: HUE98_12680.
  Undecaprenyl-diphospho-N-acetylmuramoyl-L-alanyl-D-glutamyl-meso-2,6-diaminopimeloyl-D-alanyl-D-alanine => Undecaprenyl-diphospho-N-acetylmuramoyl-(N-acetylglucosamine)-L-alanyl-D-glutamyl-meso-2,6-diaminopimeloyl-D-alanyl-D-alanine. Undecaprenyl-diphospho-N-acetylmuramoyl-L-alanyl-D-glutamyl-meso-2,6-diaminopimeloyl-D-alanyl-D-alanine + UDP-N-acetyl-alpha-D-glucosamine <=> Undecaprenyl-diphospho-N-acetylmuramoyl-(N-acetylglucosamine)-L-alanyl-D-glutamyl-meso-2,6-diaminopimeloyl-D-alanyl-D-alanine + UDP (R05032, EC 2.4.1.227). Catalysed by UDP-N-acetylglucosamine--N-acetylmuramyl-(pentapeptide) pyrophosphoryl-undecaprenol N-acetylglucosamine transferase: murG.
  UDP-N-acetyl-3-(1-carboxyvinyl)-D-glucosamine => UDP-N-acetylmuramate. UDP-N-acetylmuramate + NADP+ <=> UDP-N-acetyl-3-(1-carboxyvinyl)-D-glucosamine + NADPH + H+ (R03192, EC 1.3.1.98). Catalysed by UDP-N-acetylmuramate dehydrogenase: murB.
  D-Alanine <=> D-Alanyl-D-alanine. ATP + 2 D-Alanine <=> ADP + Orthophosphate + D-Alanyl-D-alanine (R01150, EC 6.3.2.4). Catalysed by D-alanine-D-alanine ligase: HUE98_00095, HUE98_16380.
  di-trans,poly-cis-Undecaprenol => di-trans,poly-cis-Undecaprenyl phosphate. ATP + di-trans,poly-cis-Undecaprenol <=> ADP + di-trans,poly-cis-Undecaprenyl phosphate (R05626, EC 2.7.1.66). Catalysed by undecaprenol kinase: HUE98_14135.
  trans,trans-Farnesyl diphosphate => di-trans,poly-cis-Undecaprenyl diphosphate. trans,trans-Farnesyl diphosphate + 8 Isopentenyl diphosphate <=> di-trans,poly-cis-Undecaprenyl diphosphate + 8 Diphosphate (R06447, EC 2.5.1.31). Catalysed by undecaprenyl diphosphate synthase: HUE98_06800.
  di-trans,poly-cis-Undecaprenyl diphosphate => di-trans,poly-cis-Undecaprenyl phosphate. di-trans,poly-cis-Undecaprenyl diphosphate + H2O <=> di-trans,poly-cis-Undecaprenyl phosphate + Orthophosphate (R05627, EC 3.6.1.27). Catalysed by undecaprenyl-diphosphatase: HUE98_06970.

[Other genes on the map]
  HUE98_11350: PBP1A family penicillin-binding protein [K05366; EC 2.4.99.28, 3.4.16.4]
  HUE98_17380: PBP1A family penicillin-binding protein [K21464; EC 2.4.99.28, 3.4.16.4]
  mrdA (HUE98_01810): penicillin-binding protein 2 [K05515; EC 3.4.16.4]
  HUE98_11015: penicillin-binding protein 2 [K08384]
  HUE98_12695: PASTA domain-containing protein [K08384]
  HUE98_02510: penicillin-binding protein 2 [K05364]
  HUE98_09530: D-alanyl-D-alanine carboxypeptidase [K07258; EC 3.4.16.4]
  HUE98_10610: D-alanyl-D-alanine carboxypeptidase [K07258; EC 3.4.16.4]
  HUE98_10700: D-alanyl-D-alanine carboxypeptidase [K07258; EC 3.4.16.4]
  HUE98_13335: D-alanyl-D-alanine carboxypeptidase [K07258; EC 3.4.16.4]
  HUE98_14295: D-alanyl-D-alanine carboxypeptidase [K07258; EC 3.4.16.4]
  HUE98_13535: M15 family metallopeptidase [K18866; EC 3.4.13.22, 3.4.17.14]
